Lipopolysaccharide biosynthesis - Actinobacillus lignieresii
KEGG pathway alig00540
Organism: Actinobacillus lignieresii (Prokaryotes > Bacteria > other Gammaproteobacteria > Actinobacillus)
Derived from the reference map by orthology, which does not show that the pathway is active here.
Class: Metabolism > Glycan biosynthesis and metabolism

[KDO2-lipid A biosynthesis, Raetz pathway, LpxL-LpxM type (module M00060, complete in this genome)]
(1) UDP-N-acetyl-alpha-D-glucosamine => UDP-3-O-(3-hydroxytetradecanoyl)-N-acetylglucosamine. (3R)-3-Hydroxytetradecanoyl-[acyl-carrier protein] + UDP-N-acetyl-alpha-D-glucosamine <=> Acyl-carrier protein + UDP-3-O-(3-hydroxytetradecanoyl)-N-acetylglucosamine (R04567, EC 2.3.1.129). Catalysed by UDP-N-acetylglucosamine acyltransferase: lpxA (NCTC10568_01112).
(2) UDP-3-O-(3-hydroxytetradecanoyl)-N-acetylglucosamine => UDP-3-O-(3-hydroxytetradecanoyl)-D-glucosamine. UDP-3-O-(3-hydroxytetradecanoyl)-N-acetylglucosamine + H2O <=> UDP-3-O-(3-hydroxytetradecanoyl)-D-glucosamine + Acetate (R04587, EC 3.5.1.108). Catalysed by UDP-3-O-[3-hydroxymyristoyl] N-acetylglucosamine deacetylase: lpxC (NCTC10568_00026).
(3) UDP-3-O-(3-hydroxytetradecanoyl)-D-glucosamine => UDP-2,3-bis(3-hydroxytetradecanoyl)glucosamine. UDP-3-O-(3-hydroxytetradecanoyl)-D-glucosamine + (3R)-3-Hydroxytetradecanoyl-[acyl-carrier protein] <=> UDP-2,3-bis(3-hydroxytetradecanoyl)glucosamine + Acyl-carrier protein (R04550, EC 2.3.1.191). Catalysed by UDP-3-O-[3-hydroxymyristoyl] glucosamine N-acyltransferase: lpxD (NCTC10568_01110).
(4) UDP-2,3-bis(3-hydroxytetradecanoyl)glucosamine => Lipid X. UDP-2,3-bis(3-hydroxytetradecanoyl)glucosamine + H2O <=> UMP + Lipid X (R04549, EC 3.6.1.54). Catalysed by UDP-2,3-diacylglucosamine hydrolase: lpxH (NCTC10568_02184).
(5) UDP-2,3-bis(3-hydroxytetradecanoyl)glucosamine + Lipid X => Lipid A disaccharide. UDP-2,3-bis(3-hydroxytetradecanoyl)glucosamine + Lipid X <=> UDP + Lipid A disaccharide (R04606, EC 2.4.1.182). Catalysed by lipid-A-disaccharide synthase: lpxB_1 (NCTC10568_00008).
(6) Lipid A disaccharide => 2,3,2'3'-Tetrakis(3-hydroxytetradecanoyl)-D-glucosaminyl-1,6-beta-D-glucosamine 1,4'-bisphosphate. ATP + Lipid A disaccharide <=> ADP + 2,3,2'3'-Tetrakis(3-hydroxytetradecanoyl)-D-glucosaminyl-1,6-beta-D-glucosamine 1,4'-bisphosphate (R04657, EC 2.7.1.130). Catalysed by tetraacyldisaccharide 4'-kinase: lpxK (NCTC10568_01588).
(7) 2,3,2'3'-Tetrakis(3-hydroxytetradecanoyl)-D-glucosaminyl-1,6-beta-D-glucosamine 1,4'-bisphosphate => 3-Deoxy-D-manno-octulosonyl-lipid IV(A). 2,3,2'3'-Tetrakis(3-hydroxytetradecanoyl)-D-glucosaminyl-1,6-beta-D-glucosamine 1,4'-bisphosphate + CMP-3-deoxy-D-manno-octulosonate <=> 3-Deoxy-D-manno-octulosonyl-lipid IV(A) + CMP (R04658, EC 2.4.99.12). Catalysed by 3-deoxy-D-manno-octulosonic-acid transferase: waaA (NCTC10568_01416).
(8) 3-Deoxy-D-manno-octulosonyl-lipid IV(A) => KDO2-lipid IVA. 3-Deoxy-D-manno-octulosonyl-lipid IV(A) + CMP-3-deoxy-D-manno-octulosonate <=> KDO2-lipid IVA + CMP (R05074, EC 2.4.99.13). Catalysed by 3-deoxy-D-manno-octulosonic-acid transferase: waaA.
(9) KDO2-lipid IVA => Lauroyl-KDO2-lipid IV(A). Dodecanoyl-[acyl-carrier protein] + KDO2-lipid IVA <=> Lauroyl-KDO2-lipid IV(A) + Acyl-carrier protein (R05146, EC 2.3.1.241). Catalysed by Kdo2-lipid IVA lauroyltransferase/acyltransferase: lpxL (NCTC10568_00391).
(10) Lauroyl-KDO2-lipid IV(A) => KDO2-lipid A. Tetradecanoyl-[acp] + Lauroyl-KDO2-lipid IV(A) <=> KDO2-lipid A + Acyl-carrier protein (R05075, EC 2.3.1.243). Catalysed by lauroyl-Kdo2-lipid IVA myristoyltransferase: lpxM (NCTC10568_00198).

[Further reactions]
- 3-Deoxy-D-manno-octulosonyl-lipid IV(A) => 4-O-Phospho-alpha-Kdo-(2->6)-lipid IVA. 3-Deoxy-D-manno-octulosonyl-lipid IV(A) + ATP <=> 4-O-Phospho-alpha-Kdo-(2->6)-lipid IVA + ADP (R09767, EC 2.7.1.166). Catalysed by 3-deoxy-D-manno-octulosonic acid kinase: kdkA (NCTC10568_00387).
- (9Z)-Hexadec-9-enoyl-KDO2-lipid IV(A) => Palmitoleoyl-myristoyl-KDO2-lipid A. Tetradecanoyl-[acp] + (9Z)-Hexadec-9-enoyl-KDO2-lipid IV(A) <=> Palmitoleoyl-myristoyl-KDO2-lipid A + Acyl-carrier protein (R12197, EC 2.3.1.243). Catalysed by lauroyl-Kdo2-lipid IVA myristoyltransferase: lpxM.
- D-Arabinose 5-phosphate => 3-Deoxy-D-manno-octulosonate 8-phosphate. 3-Deoxy-D-manno-octulosonate 8-phosphate + Orthophosphate <=> Phosphoenolpyruvate + D-Arabinose 5-phosphate + H2O (R03254, EC 2.5.1.55). Catalysed by 2-dehydro-3-deoxyphosphooctonate aldolase (KDO 8-P synthase): kdsA (NCTC10568_02440).
- 3-Deoxy-D-manno-octulosonate 8-phosphate => 3-Deoxy-D-manno-octulosonate. 3-Deoxy-D-manno-octulosonate 8-phosphate + H2O <=> 3-Deoxy-D-manno-octulosonate + Orthophosphate (R03350, EC 3.1.3.45). Catalysed by 3-deoxy-D-manno-octulosonate 8-phosphate phosphatase (KDO 8-P phosphatase): NCTC10568_00052.
- 3-Deoxy-D-manno-octulosonate => CMP-3-deoxy-D-manno-octulosonate. CTP + 3-Deoxy-D-manno-octulosonate <=> Diphosphate + CMP-3-deoxy-D-manno-octulosonate (R03351, EC 2.7.7.38). Catalysed by 3-deoxy-manno-octulosonate cytidylyltransferase (CMP-KDO synthetase): kdsB (NCTC10568_00095).
- Sedoheptulose 7-phosphate <=> D-glycero-beta-D-manno-Heptose 7-phosphate (R05645, EC 5.3.1.28). Catalysed by D-sedoheptulose 7-phosphate isomerase: gmhA (NCTC10568_00556).
- D-glycero-beta-D-manno-Heptose 7-phosphate => D-glycero-beta-D-manno-Heptose 1,7-bisphosphate. ATP + D-glycero-beta-D-manno-Heptose 7-phosphate <=> ADP + D-glycero-beta-D-manno-Heptose 1,7-bisphosphate (R05646, EC 2.7.1.167). Catalysed by D-beta-D-heptose 7-phosphate kinase / D-beta-D-heptose 1-phosphate adenosyltransferase: waaE (NCTC10568_01117).
- D-glycero-beta-D-manno-Heptose 1,7-bisphosphate => D-glycero-beta-D-manno-Heptose 1-phosphate. D-glycero-beta-D-manno-Heptose 1,7-bisphosphate + H2O <=> D-glycero-beta-D-manno-Heptose 1-phosphate + Orthophosphate (R05647, EC 3.1.3.82). Catalysed by D-glycero-D-manno-heptose 1,7-bisphosphate phosphatase: gmhB (NCTC10568_00502).
- D-glycero-beta-D-manno-Heptose 1-phosphate => ADP-D-glycero-beta-D-manno-heptose. ATP + D-glycero-beta-D-manno-Heptose 1-phosphate <=> Diphosphate + ADP-D-glycero-beta-D-manno-heptose (R05644, EC 2.7.7.70). Catalysed by D-beta-D-heptose 7-phosphate kinase / D-beta-D-heptose 1-phosphate adenosyltransferase: waaE.
- ADP-D-glycero-beta-D-manno-heptose <=> ADP-L-glycero-beta-D-manno-heptose (R05176, EC 5.1.3.20). Catalysed by ADP-L-glycero-D-manno-heptose 6-epimerase: rfaD (NCTC10568_02082).
- Sedoheptulose 7-phosphate <=> D-glycero-alpha-D-manno-Heptose 7-phosphate (R09769, EC 5.3.1.28). Catalysed by D-sedoheptulose 7-phosphate isomerase: gmhA.
- D-glycero-alpha-D-manno-Heptose 1,7-bisphosphate => D-glycero-alpha-D-manno-Heptose 1-phosphate. D-glycero-alpha-D-manno-Heptose 1,7-bisphosphate + H2O <=> D-glycero-alpha-D-manno-Heptose 1-phosphate + Orthophosphate (R09771, EC 3.1.3.83). Catalysed by D-glycero-D-manno-heptose 1,7-bisphosphate phosphatase: gmhB.
- Octadecanoyl-[acyl-carrier protein] + H. pylori KDO2-lipid IVA <=> Stearoyl-KDO2-lipid IVA + Acyl-carrier protein (R12193, EC 2.3.1.-). Catalysed by Kdo2-lipid IVA lauroyltransferase/acyltransferase: lpxL.
- D-Arabinose 5-phosphate <=> D-Ribulose 5-phosphate (R01530, EC 5.3.1.13). Catalysed by arabinose-5-phosphate isomerase: kpsF (NCTC10568_01132).
- 3-Deoxy-D-manno-octulosonyl-lipid IV(A) + CMP-3-deoxy-D-manno-octulosonate <=> Di[3-deoxy-D-manno-octulosonyl]-lipid IV(A) + CMP (R06285, EC 2.4.99.13). Catalysed by 3-deoxy-D-manno-octulosonic-acid transferase: waaA.

[Other genes on the map]
- rfaC_2 (NCTC10568_01799): ADP-heptose--LPS heptosyltransferase [K02841; EC 2.4.99.23]
- rfaF (NCTC10568_01800): ADP-heptose--LPS heptosyltransferase [K02843; EC 2.4.99.24]
- NCTC10568_01415: O-antigen polymerase [K02847; EC 2.4.99.26]

[Modules complete in this genome]
- KDO2-lipid A biosynthesis, Raetz pathway, LpxL-LpxM type (M00060)
